[NiFe] hydrogenase maturation in Vibrio ruber DSM 16370

Class: Protein modification. Proteins placed by automatic annotation (unreviewed entries).

Member. Genes: hypF (VR7878_03524, A0A1R4LTI1)
  C-terminal L-cysteinyl-[HypE protein] + carbamoyl phosphate + ATP + H2O = C-terminal S-carboxamide-L-cysteinyl-[HypE protein] + AMP + phosphate + diphosphate + H(+) [RHEA:55636]
